Protoheme biosynthesis in Nocardia aurantia

Class: Porphyrin-containing compound metabolism. Proteins placed by automatic annotation (unreviewed entries).

Member: coproporphyrin ferrochelatase (EC 4.99.1.9). Genes: hemH (NRB56_72090, A0A7K0E0J2)
  Fe-coproporphyrin III + 2 H(+) = coproporphyrin III + Fe(2+) [RHEA:49572]
